UDP-N-acetyl-alpha-D-glucosamine biosynthesis in Hyphomonas beringensis

Class: Nucleotide-sugar biosynthesis. Proteins placed by automatic annotation (unreviewed entries).

Sub-pathway: UDP-N-acetyl-alpha-D-glucosamine from N-acetyl-alpha-D-glucosamine 1-phosphate
Step 1 of 1: UDP-N-acetylglucosamine diphosphorylase (EC 2.7.7.23); glucosamine-1-phosphate N-acetyltransferase (EC 2.3.1.157). Genes: glmU (HY29_06095, A0A062U5L0)
  N-acetyl-alpha-D-glucosamine 1-phosphate + UTP + H(+) = UDP-N-acetyl-alpha-D-glucosamine + diphosphate [RHEA:13509]
  alpha-D-glucosamine 1-phosphate + acetyl-CoA = N-acetyl-alpha-D-glucosamine 1-phosphate + CoA + H(+) [RHEA:13725]
